Organism: Brassica rapa
Source: PlantRegMap
Method: promoter motif matches that lie in conserved elements or pass the FunTFBS conservation filter

Targets with a functional binding site (FunTFBS) (42):
LOC103827971, LOC103831262, LOC103836154, LOC103836196, LOC103836714, LOC103836818, LOC103836959, LOC103837271, LOC103838051, LOC103839597, LOC103844176, LOC103845269, LOC103845773, LOC103845776, LOC103847578, LOC103847639, LOC103849582, LOC103849932, LOC103851797, LOC103852210, LOC103852892, LOC103853350, LOC103855941, LOC103856690, LOC103859451,
LOC103861578, LOC103861591, LOC103861989, LOC103865147, LOC103867123, LOC103867523, LOC103867579, LOC103872077, LOC103873529, LOC103873971, LOC103874369, LOC103874711, LOC103874997, LOC103875113, LOC103875202, LOC103875440, TRNAQ-UUG

Targets with a motif in a conserved element (118):
LOC103859803 LOC103866832 LOC103854277 LOC103868585 LOC103831804 LOC103869102 LOC103853403 LOC103855508 LOC103863591 LOC103873892 LOC103869313 LOC103832460 LOC103829183 LOC103831363 LOC103871332 LOC103835546 LOC103866848 LOC103841625 LOC103839421 LOC103839269 TRNAK-UUU LOC103872542 LOC103844299 LOC103841887 LOC103846488
LOC103836607 LOC103869986 LOC103866883 LOC103845799 LOC103834402 LOC103859783 LOC103851094 LOC103858523 LOC103860372 LOC103867996 LOC103847119 LOC103867475 LOC103844822 LOC103846716 LOC103848125 LOC103836428 LOC103864292 LOC103833733 LOC103850410 LOC103831037 LOC103844512 LOC103853493 LOC103867955 LOC103847421 LOC103867017
LOC103874677 LOC103839294 LOC103829293 LOC103848559 LOC103845000 LOC103846768 LOC103834102 LOC103853965 LOC103849453 LOC103856010 LOC103828587 LOC103870967 LOC103858187 LOC103871848 LOC103870087 LOC103862165 LOC103827891 LOC103872300 LOC103869315 LOC103867066 LOC103872352 LOC103854373 LOC103858468 LOC103867064 LOC103837346
LOC103847474 LOC103853694 LOC103862275 LOC103830727 LOC103866404 LOC103869465 LOC103827996 LOC103850080 LOC103869467 LOC103862413 LOC103834906 LOC103862021 LOC103872242 LOC103828118 LOC103834023 LOC103839628 LOC103840172 LOC103847575 LOC103868584 LOC103860369 LOC103833584 LOC103857412 LOC103864830 LOC103843823 LOC103870125
LOC103871076 LOC103832881 LOC103854417 LOC103850859 LOC103870080 LOC103861291 LOC103863799 LOC103871075 LOC103862361 LOC103845885 LOC103834507 LOC103836295 LOC103860802 LOC103839032 LOC103855963 LOC103856698 LOC103844864 LOC103843036

Regulon: LOC103873745 targets
Product: zinc finger CCCH domain-containing protein 67
